A KEGG organism pathway
Organism: Bombilactobacillus thymidiniphilus (Prokaryotes > Bacteria > Bacilli > Bombilactobacillus)
The steps and any description are KEGG's general ones. This genome's genes are matched to them by orthology.

Reaction sequence 1 (genes listed for only part of it):
Step 1: IMP => N6-(1,2-Dicarboxyethyl)-AMP. GTP + IMP + L-Aspartate <=> GDP + Orthophosphate + N6-(1,2-Dicarboxyethyl)-AMP (R01135, EC 6.3.4.4). Catalysed by adenylosuccinate synthase: MOO47_03975.
Step 2: N6-(1,2-Dicarboxyethyl)-AMP => AMP. N6-(1,2-Dicarboxyethyl)-AMP <=> Fumarate + AMP (R01083, EC 4.3.2.2). Catalysed by adenylosuccinate lyase: purB (MOO47_05495).
Step 3: AMP <=> ADP. ATP + AMP <=> 2 ADP (R00127, EC 2.7.4.3). Catalysed by adenylate kinase: MOO47_01980.
Step 4: ADP <=> ATP. Reaction R00331. No gene is listed for this step.

Reaction sequence 2 (genes listed for only part of it):
Step 1: IMP => Xanthosine 5'-phosphate. Reaction R01130. No gene is listed for this step.
Step 2: Xanthosine 5'-phosphate => GMP. ATP + Xanthosine 5'-phosphate + Ammonia <=> AMP + Diphosphate + GMP (R01230, EC 6.3.5.2). Catalysed by GMP synthase (glutamine-hydrolysing): guaA (MOO47_03380). Alternatively: ATP + Xanthosine 5'-phosphate + L-Glutamine + H2O <=> AMP + Diphosphate + GMP + L-Glutamate (R01231, EC 6.3.5.2). Catalysed by GMP synthase (glutamine-hydrolysing): guaA.
Step 3: GMP <=> GDP. ATP + GMP <=> ADP + GDP (R00332, EC 2.7.4.8). Catalysed by guanylate kinase: MOO47_03030, gmk (MOO47_06690).
Step 4: GDP <=> GTP. Reaction R00330. No gene is listed for this step.

Further reactions:
* 1-(5'-Phosphoribosyl)-5-amino-4-(N-succinocarboxamide)-imidazole <=> 1-(5'-Phosphoribosyl)-5-amino-4-imidazolecarboxamide. 1-(5'-Phosphoribosyl)-5-amino-4-(N-succinocarboxamide)-imidazole <=> Fumarate + 1-(5'-Phosphoribosyl)-5-amino-4-imidazolecarboxamide (R04559, EC 4.3.2.2). Catalysed by adenylosuccinate lyase: purB.
* D-Ribose 5-phosphate => 5-Phospho-alpha-D-ribose 1-diphosphate. ATP + D-Ribose 5-phosphate <=> AMP + 5-Phospho-alpha-D-ribose 1-diphosphate (R01049, EC 2.7.6.1). Catalysed by ribose-phosphate pyrophosphokinase: MOO47_02360.
* 1-(5'-Phosphoribosyl)-5-amino-4-imidazolecarboxamide <=> 5-Amino-4-imidazolecarboxyamide. 1-(5'-Phosphoribosyl)-5-amino-4-imidazolecarboxamide + Diphosphate <=> 5-Amino-4-imidazolecarboxyamide + 5-Phospho-alpha-D-ribose 1-diphosphate (R04378, EC 2.4.2.7). Catalysed by adenine phosphoribosyltransferase: MOO47_07000.
* Hypoxanthine => IMP. IMP + Diphosphate <=> Hypoxanthine + 5-Phospho-alpha-D-ribose 1-diphosphate (R01132, EC 2.4.2.8). Catalysed by hypoxanthine phosphoribosyltransferase: hpt (MOO47_02220).
* dAMP <=> dADP. ATP + dAMP <=> ADP + dADP (R01547, EC 2.7.4.3). Catalysed by adenylate kinase: MOO47_01980.
* AMP <=> Adenine. AMP + Diphosphate <=> Adenine + 5-Phospho-alpha-D-ribose 1-diphosphate (R00190, EC 2.4.2.7). Catalysed by adenine phosphoribosyltransferase: MOO47_07000.
* Xanthine => Xanthosine 5'-phosphate. Xanthosine 5'-phosphate + Diphosphate <=> Xanthine + 5-Phospho-alpha-D-ribose 1-diphosphate (R02142, EC 2.4.2.22, 2.4.2.8). Catalysed by hypoxanthine phosphoribosyltransferase: hpt; xanthine phosphoribosyltransferase: MOO47_05485.
* Carbamoyl phosphate => HCO3- + Ammonia. ATP + Ammonia + HCO3- <=> ADP + Carbamoyl phosphate + H2O (R00150, EC 2.7.2.2). Catalysed by carbamate kinase: arcC (MOO47_04250).
* ADP => dADP. dADP + Thioredoxin disulfide + H2O <=> Thioredoxin + ADP (R02017, EC 1.17.4.1). Catalysed by ribonucleoside-diphosphate reductase alpha chain: nrdE (MOO47_03055); ribonucleoside-diphosphate reductase beta chain: nrdF (MOO47_03060).
* GMP => IMP. IMP + Ammonia + NADP+ <=> GMP + NADPH + H+ (R01134, EC 1.7.1.7). Catalysed by GMP reductase: MOO47_05770.
* Guanine => GMP. GMP + Diphosphate <=> Guanine + 5-Phospho-alpha-D-ribose 1-diphosphate (R01229, EC 2.4.2.22, 2.4.2.8). Catalysed by hypoxanthine phosphoribosyltransferase: hpt; xanthine phosphoribosyltransferase: MOO47_05485.
* GDP => dGDP. dGDP + Thioredoxin disulfide + H2O <=> GDP + Thioredoxin (R02019, EC 1.17.4.1). Catalysed by ribonucleoside-diphosphate reductase alpha chain: nrdE; ribonucleoside-diphosphate reductase beta chain: nrdF.
* dGTP => dGMP. dGTP + H2O <=> dGMP + Diphosphate (R01855, EC 3.6.1.-). Catalysed by XTP/dITP diphosphohydrolase: rdgB (MOO47_01465).
* dGMP <=> dGDP. ATP + dGMP <=> ADP + dGDP (R02090, EC 2.7.4.8). Catalysed by guanylate kinase: MOO47_03030, gmk.
* N6-Succino-2-amino-2'-deoxyadenylate => dZMP. N6-Succino-2-amino-2'-deoxyadenylate <=> dZMP + Fumarate (R12851, EC 4.3.2.2). Catalysed by adenylosuccinate lyase: purB.
* dZMP => dZDP. dZMP + ATP <=> dZDP + ADP (R12852, EC 2.7.4.8). Catalysed by guanylate kinase: MOO47_03030, gmk.
* GTP => Guanosine 3'-diphosphate 5'-triphosphate. ATP + GTP <=> AMP + Guanosine 3'-diphosphate 5'-triphosphate (R00429, EC 2.7.6.5). Catalysed by GTP diphosphokinase / guanosine-3',5'-bis(diphosphate) 3'-diphosphatase: MOO47_07105; GTP pyrophosphokinase: MOO47_04380, MOO47_05735.
* Guanosine 3',5'-bis(diphosphate) <=> GDP. Guanosine 3',5'-bis(diphosphate) + H2O <=> GDP + Diphosphate (R00336, EC 3.1.7.2). Catalysed by GTP diphosphokinase / guanosine-3',5'-bis(diphosphate) 3'-diphosphatase: MOO47_07105.
* ITP => IMP. ITP + H2O <=> IMP + Diphosphate (R00720, EC 3.6.1.66). Catalysed by XTP/dITP diphosphohydrolase: rdgB.
* ADP-ribose => D-Ribose 5-phosphate. ADP-ribose + H2O <=> AMP + D-Ribose 5-phosphate (R01054, EC 3.6.1.13, 3.6.1.-). Catalysed by ADP-ribose diphosphatase: MOO47_00830.
* alpha-D-Ribose 1-phosphate <=> D-Ribose 5-phosphate (R01057, EC 5.4.2.2). Catalysed by phosphoglucomutase: MOO47_05975.
* XTP => Xanthosine 5'-phosphate. XTP + H2O <=> Xanthosine 5'-phosphate + Diphosphate (R02720, EC 3.6.1.66). Catalysed by XTP/dITP diphosphohydrolase: rdgB.
* dITP => 2'-Deoxyinosine 5'-phosphate. dITP + H2O <=> 2'-Deoxyinosine 5'-phosphate + Diphosphate (R03531, EC 3.6.1.66). Catalysed by XTP/dITP diphosphohydrolase: rdgB.
* 2',3'-Cyclic AMP => 3'-AMP. 2',3'-Cyclic AMP + H2O <=> 3'-AMP (R03537, EC 3.1.4.16). Catalysed by 2',3'-cyclic-nucleotide 2'-phosphodiesterase: MOO47_01590.
* 2',3'-Cyclic GMP => Guanosine 3'-phosphate. 2',3'-Cyclic GMP + H2O <=> Guanosine 3'-phosphate (R05135, EC 3.1.4.16). Catalysed by 2',3'-cyclic-nucleotide 2'-phosphodiesterase: MOO47_01590.

The pathway described above: Purine metabolism - Bombilactobacillus thymidiniphilus
KEGG pathway bog00230
Class: Metabolism > Nucleotide metabolism

Modules complete in this genome:
* PRPP biosynthesis, ribose-5P => PRPP (M00005)
